Organism: Homo sapiens
Evidence: text mining, prediction, high-throughput screens or automatic expansion of pathway diagrams; not curated as such by hand

Text-mined or predicted regulation:
1. Transcription factors without a cited paper, each regulates transcription of [this gene product]: CTCF, EGR1, ESR1 [PAZAR, DoRothEA confidence D]; PRDM14 [HOCOMOCO, PAZAR, DoRothEA confidence C]

Target: HCRTR1
Identifier: O43613
Protein name: Orexin/Hypocretin receptor type 1